Organism: Pisum sativum
Source: MapMan bin assignment (PLAZA 5.0)

Genes assigned to this bin (3):
- Psat0s1537g0040
- Psat0s607g0080
- Psat6g067280

MapMan bin: Multi-process regulation > circadian clock system > evening element regulation > clock factor (REVEILLE)
Identifier: 27.1.6.2
Parent bin: Multi-process regulation > circadian clock system > evening element regulation
